One subsystem of EMBL GEMs Gemmata obscuriglobus UQM 2246, a genome-scale metabolic model of Gemmata obscuriglobus UQM 2246: 52 reactions and 15 genes.
The model file names no subsystems; reactions are grouped by the subsystem or pathway that their identifiers have in BiGG, VMH, KEGG or MetaCyc, so a group may be only a fragment of its pathway.

reaction | equation | compartment | EC | gene rule | PMID
Acyl-CoA dehydrogenase (butanoyl-CoA) | Butanoyl-CoA + Flavin adenine dinucleotide oxidized <-> Crotonoyl-CoA + Flavin adenine dinucleotide reduced | cytosol | 1.3.99.3 | WP_010038449.1 | -
3-hydroxyacyl-CoA dehydratase (3-hydroxybutanoyl-CoA) | (S)-3-Hydroxybutanoyl-CoA <-> Crotonoyl-CoA + H2O | cytosol | 4.2.1.55 | WP_010042263.1 | -
Acyl-CoA dehydrogenase (hexanoyl-CoA) | Flavin adenine dinucleotide oxidized + Hexanoyl-CoA (n-C6:0CoA) <-> Flavin adenine dinucleotide reduced + Trans-Hex-2-enoyl-CoA | cytosol | 1.3.99.3 | WP_010038449.1 | -
3-hydroxyacyl-CoA dehydratase (3-hydroxyhexanoyl-CoA) | (S)-3-Hydroxyhexanoyl-CoA <-> H2O + Trans-Hex-2-enoyl-CoA | cytosol | 4.2.1.74 | WP_010042263.1 | -
Acyl-CoA dehydrogenase (octanoyl-CoA) | Flavin adenine dinucleotide oxidized + Octanoyl-CoA (n-C8:0CoA) <-> Flavin adenine dinucleotide reduced + Trans-Oct-2-enoyl-CoA | cytosol | 1.3.99.3 | WP_010038449.1 | -
3-hydroxyacyl-CoA dehydratase (3-hydroxyoctanoyl-CoA) | (S)-3-Hydroxyoctanoyl-CoA <-> H2O + Trans-Oct-2-enoyl-CoA | cytosol | 4.2.1.74 | WP_010042263.1 | -
Acyl-CoA dehydrogenase (dodecanoyl-CoA) | Dodecanoyl-CoA (n-C12:0CoA) + Flavin adenine dinucleotide oxidized -> Trans-Dodec-2-enoyl-CoA + Flavin adenine dinucleotide reduced | cytosol | 1.3.99.3 | WP_010038449.1 | -
3-hydroxyacyl-CoA dehydratase (3-hydroxydodecanoyl-CoA) | (S)-3-Hydroxydodecanoyl-CoA <-> Trans-Dodec-2-enoyl-CoA + H2O | cytosol | 4.2.1.74 | WP_010042263.1 | -
Acyl-CoA dehydrogenase (tetradecanoyl-CoA) | Flavin adenine dinucleotide oxidized + Tetradecanoyl-CoA (n-C14:0CoA) <-> Flavin adenine dinucleotide reduced + Trans-Tetradec-2-enoyl-CoA | cytosol | 1.3.99.3 | WP_010038449.1 | -
3-cis-2-trans-enoyl-CoA isomerase | Tetradecenoyl-CoA (n-C14:1CoA) <-> Trans-Tetradec-2-enoyl-CoA | cytosol | 5.3.3.8 | WP_010044012.1 | -
3-hydroxyacyl-CoA dehydratase (3-hydroxytetradecanoyl-CoA) | (S)-3-Hydroxytetradecanoyl-CoA <-> H2O + Trans-Tetradec-2-enoyl-CoA | cytosol | 4.2.1.74 | WP_010042263.1 | -
Acyl-CoA dehydrogenase (octadecanoyl-CoA) | Flavin adenine dinucleotide oxidized + Stearoyl-CoA (n-C18:0CoA) <-> Flavin adenine dinucleotide reduced + Trans-Octadec-2-enoyl-CoA | cytosol | - | WP_010038449.1 | -
3-cis-2-trans-enoyl-CoA isomerase | Octadecenoyl-CoA (n-C18:1CoA) <-> Trans-Octadec-2-enoyl-CoA | cytosol | 5.3.3.8 | WP_010044012.1 | -
3-hydroxyacyl-CoA dehydratase (3-hydroxyoctadecanoyl-CoA) | (S)-3-Hydroxyoctadecanoyl-CoA <-> H2O + Trans-Octadec-2-enoyl-CoA | cytosol | 4.2.1.134 | WP_010042263.1 | -
3-cis-2-trans-enoyl-CoA isomerase | Hexadecenoyl-CoA (n-C16:1CoA) <-> Trans-Hexadec-2-enoyl-CoA | cytosol | 5.3.3.8 | WP_010044012.1 | -
Acyl-CoA dehydrogenase (hexadecanoyl-CoA) | Flavin adenine dinucleotide oxidized + Palmitoyl-CoA (n-C16:0CoA) <-> Flavin adenine dinucleotide reduced + Trans-Hexadec-2-enoyl-CoA | cytosol | 1.3.99.3 | WP_010038449.1 | -
3-hydroxyacyl-CoA dehydratase (3-hydroxyhexadecanoyl-CoA) | (S)-3-Hydroxyhexadecanoyl-CoA <-> H2O + Trans-Hexadec-2-enoyl-CoA | cytosol | 4.2.1.74 | WP_010042263.1 | -
Acetyl-CoA C-acetyltransferase | 2 Acetyl-CoA <-> Acetoacetyl-CoA + Coenzyme A | cytosol | 2.3.1.9 | WP_010046967.1 | -
3-hydroxyacyl-CoA dehydrogenase (acetoacetyl-CoA) | Acetoacetyl-CoA + H+ + Nicotinamide adenine dinucleotide - reduced <-> (S)-3-Hydroxybutanoyl-CoA + Nicotinamide adenine dinucleotide | cytosol | 1.1.1.35 | WP_010042263.1 | -
3-hydroxyacyl-CoA dehydrogenase (acetoacetyl-CoA) | (S)-3-Hydroxybutanoyl-CoA + Nicotinamide adenine dinucleotide -> Acetoacetyl-CoA + H+ + Nicotinamide adenine dinucleotide - reduced | cytosol | 1.1.1.35 | WP_010042263.1 or WP_010044012.1 | -
Acetyl-CoA C-acyltransferase (butanoyl-CoA) (r) | Acetyl-CoA + Butanoyl-CoA <-> 3-Oxohexanoyl-CoA + Coenzyme A | cytosol | 2.3.1.9 | WP_010046967.1 | -
3-hydroxyacyl-CoA dehydrogenase (3-oxohexanoyl-CoA) | 3-Oxohexanoyl-CoA + H+ + Nicotinamide adenine dinucleotide - reduced <-> (S)-3-Hydroxyhexanoyl-CoA + Nicotinamide adenine dinucleotide | cytosol | 1.1.1.35 | WP_010042263.1 | -
3-hydroxyacyl-CoA dehydrogenase (3-oxohexanoyl-CoA) | (S)-3-Hydroxyhexanoyl-CoA + Nicotinamide adenine dinucleotide -> 3-Oxohexanoyl-CoA + H+ + Nicotinamide adenine dinucleotide - reduced | cytosol | 1.1.1.35 | WP_010042263.1 or WP_010044012.1 | -
Acetyl-CoA C-acyltransferase (hexanoyl-CoA) (r) | Acetyl-CoA + Hexanoyl-CoA (n-C6:0CoA) <-> 3-Oxooctanoyl-CoA + Coenzyme A | cytosol | 2.3.1.9 | WP_010046967.1 | -
3-hydroxyacyl-CoA dehydrogenase (3-oxooctanoyl-CoA) | 3-Oxooctanoyl-CoA + H+ + Nicotinamide adenine dinucleotide - reduced <-> (S)-3-Hydroxyoctanoyl-CoA + Nicotinamide adenine dinucleotide | cytosol | 1.1.1.35 | WP_010042263.1 | -
3-hydroxyacyl-CoA dehydrogenase (3-oxooctanoyl-CoA) | (S)-3-Hydroxyoctanoyl-CoA + Nicotinamide adenine dinucleotide -> 3-Oxooctanoyl-CoA + H+ + Nicotinamide adenine dinucleotide - reduced | cytosol | 1.1.1.35 | WP_010042263.1 or WP_010044012.1 | -
Acetyl-CoA C-acyltransferase (octanoyl-CoA) (r) | Acetyl-CoA + Octanoyl-CoA (n-C8:0CoA) <-> 3-Oxodecanoyl-CoA + Coenzyme A | cytosol | 2.3.1.9 | WP_010046967.1 | -
3-hydroxyacyl-CoA dehydrogenase (3-oxodecanoyl-CoA) | 3-Oxodecanoyl-CoA + H+ + Nicotinamide adenine dinucleotide - reduced <-> (S)-3-Hydroxydecanoyl-CoA + Nicotinamide adenine dinucleotide | cytosol | 1.1.1.35 | WP_010042263.1 | -
3-hydroxyacyl-CoA dehydratase (3-hydroxydecanoyl-CoA) | (S)-3-Hydroxydecanoyl-CoA <-> Trans-Dec-2-enoyl-CoA + H2O | cytosol | 4.2.1.74 | WP_010042263.1 | -
Acyl-CoA dehydrogenase (decanoyl-CoA) | Decanoyl-CoA (n-C10:0CoA) + Flavin adenine dinucleotide oxidized <-> Trans-Dec-2-enoyl-CoA + Flavin adenine dinucleotide reduced | cytosol | 1.3.99.3 | WP_010038449.1 | -
3-hydroxyacyl-CoA dehydrogenase (3-oxodecanoyl-CoA) | (S)-3-Hydroxydecanoyl-CoA + Nicotinamide adenine dinucleotide -> 3-Oxodecanoyl-CoA + H+ + Nicotinamide adenine dinucleotide - reduced | cytosol | 1.1.1.35 | WP_010042263.1 or WP_010044012.1 | -
Acetyl-CoA C-acyltransferase (decanoyl-CoA) (r) | 3-Oxododecanoyl-CoA + Coenzyme A -> Acetyl-CoA + Decanoyl-CoA (n-C10:0CoA) | cytosol | 2.3.1.9 | WP_010046967.1 | -
Acetyl-CoA C-acyltransferase (dodecanoyl-CoA) (r) | Acetyl-CoA + Dodecanoyl-CoA (n-C12:0CoA) <-> 3-Oxotetradecanoyl-CoA + Coenzyme A | cytosol | 2.3.1.9 | WP_010046967.1 | -
3-hydroxyacyl-CoA dehydrogenase (3-oxotetradecanoyl-CoA) | 3-Oxotetradecanoyl-CoA + H+ + Nicotinamide adenine dinucleotide - reduced <-> (S)-3-Hydroxytetradecanoyl-CoA + Nicotinamide adenine dinucleotide | cytosol | 1.1.1.35 | WP_010042263.1 | -
3-hydroxyacyl-CoA dehydrogenase (3-oxotetradecanoyl-CoA) | (S)-3-Hydroxytetradecanoyl-CoA + Nicotinamide adenine dinucleotide -> 3-Oxotetradecanoyl-CoA + H+ + Nicotinamide adenine dinucleotide - reduced | cytosol | 1.1.1.35 | WP_010042263.1 or WP_010044012.1 | -
Acetyl-CoA C-acyltransferase (tetradecanoyl-CoA) (r) | Acetyl-CoA + Tetradecanoyl-CoA (n-C14:0CoA) <-> 3-Oxohexadecanoyl-CoA + Coenzyme A | cytosol | 2.3.1.9 | WP_010046967.1 | -
3-hydroxyacyl-CoA dehydrogenase (3-oxohexadecanoyl-CoA) | 3-Oxohexadecanoyl-CoA + H+ + Nicotinamide adenine dinucleotide - reduced <-> (S)-3-Hydroxyhexadecanoyl-CoA + Nicotinamide adenine dinucleotide | cytosol | 1.1.1.35 | WP_010042263.1 | -
3-hydroxyacyl-CoA dehydrogenase (3-oxohexadecanoyl-CoA) | (S)-3-Hydroxyhexadecanoyl-CoA + Nicotinamide adenine dinucleotide -> 3-Oxohexadecanoyl-CoA + H+ + Nicotinamide adenine dinucleotide - reduced | cytosol | 1.1.1.35 | WP_010042263.1 or WP_010044012.1 | -
Acetyl-CoA acyltransferase (hexadecanoyl-CoA), (r) | 3-Oxooctadecanoyl-CoA + Coenzyme A <-> Acetyl-CoA + Palmitoyl-CoA (n-C16:0CoA) | cytosol | - | WP_010046967.1 | -
Acetyl-CoA carboxylase | Acetyl-CoA + ATP + Bicarbonate -> ADP + H+ + Malonyl-CoA + Phosphate | cytosol | 6.4.1.2 | WP_010033737.1 and WP_010036070.1 and WP_010036071.1 and WP_010042042.1 | -
Malonyl-CoA-ACP transacylase | Acyl carrier protein + Malonyl-CoA <-> Coenzyme A + Malonyl-[acyl-carrier protein] | cytosol | 2.3.1.86 | WP_010045541.1 or (WP_010045541.1 and WP_029601117.1) | -
Beta-ketoacyl-ACP synthase | Acetyl-ACP + H+ + Malonyl-[acyl-carrier protein] -> Acyl carrier protein + Acetoacetyl-ACP + CO2 | cytosol | 2.3.1.86 | WP_010040302.1 or WP_010045170.1 or WP_010049633.1 | -
Acetyl-CoA ACP transacylase | Acyl carrier protein + Acetyl-CoA <-> Acetyl-ACP + Coenzyme A | cytosol | 2.3.1.86 | WP_010045170.1 or WP_010049633.1 or (WP_010049633.1 and WP_029601117.1) | -
Beta-ketoacyl-ACP synthase (2) | Acetyl-CoA + H+ + Malonyl-[acyl-carrier protein] -> Acetoacetyl-ACP + CO2 + Coenzyme A | cytosol | 2.3.1.180 | WP_010045170.1 or WP_010049633.1 | -
3-hydroxy-myristoyl-ACP synthesis | Dodecanoyl-ACP (n-C12:0ACP) + 2 H+ + Malonyl-[acyl-carrier protein] + Nicotinamide adenine dinucleotide phosphate - reduced -> (R)-3-Hydroxytetradecanoyl-[acyl-carrier protein] + Acyl carrier protein + CO2 + Nicotinamide adenine dinucleotide phosphate | cytosol | - | WP_010045170.1 and WP_010048729.1 | -
Malonyl-ACP decarboxylase | H+ + Malonyl-[acyl-carrier protein] -> Acetyl-ACP + CO2 | cytosol | 4.1.1.87 | WP_010045170.1 or WP_010049633.1 | -
CDP-Diacylglycerol pyrophostatase (Ecoli) | H2O + 0.02 CDPdiacylglycerol (E coli) -> CMP + 2 H+ + 0.02 Phosphatidate (E.coli) | cytosol | - | - | -
CDP-Diacylglycerol synthetase (Ecoli) | CTP + H+ + 0.02 Phosphatidate (E.coli) <-> Diphosphate + 0.02 CDPdiacylglycerol (E coli) | cytosol | - | WP_050790349.1 | -
3-hydroxyacyl-CoA dehydrogenase (3-oxododecanoyl-CoA) | 3-Oxododecanoyl-CoA + H+ + Nicotinamide adenine dinucleotide - reduced <-> (S)-3-Hydroxydodecanoyl-CoA + Nicotinamide adenine dinucleotide | cytosol | 1.1.1.35 | WP_010042263.1 | -
3-hydroxyacyl-CoA dehydrogenase (3-oxododecanoyl-CoA) | (S)-3-Hydroxydodecanoyl-CoA + Nicotinamide adenine dinucleotide -> 3-Oxododecanoyl-CoA + H+ + Nicotinamide adenine dinucleotide - reduced | cytosol | 1.1.1.35 | WP_010042263.1 or WP_010044012.1 | -
3-hydroxyacyl-CoA dehydrogenase (3-oxooctadecanoyl-CoA), peroxisomal | 3-Oxooctadecanoyl-CoA + H+ + Nicotinamide adenine dinucleotide - reduced <-> (S)-3-Hydroxyoctadecanoyl-CoA + Nicotinamide adenine dinucleotide | cytosol | 1.1.1.35 | WP_010042263.1 | -
3-hydroxyacyl-CoA dehydrogenase (3-oxooctadecanoyl-CoA) | (S)-3-Hydroxyoctadecanoyl-CoA + Nicotinamide adenine dinucleotide -> 3-Oxooctadecanoyl-CoA + H+ + Nicotinamide adenine dinucleotide - reduced | cytosol | 1.1.1.35 | WP_010042263.1 or WP_010044012.1 | -

Subsystem: Membrane Lipid Metabolism